Pathway: Novobiocin biosynthesis - Kangiella aquimarina
KEGG pathway kam00401
Organism: Kangiella aquimarina (Prokaryotes > Bacteria > other Gammaproteobacteria > Kangiella)
Projected from a reference pathway through KEGG orthologs, so not all of it need apply to this organism.
Only part of this genome's gene assignments is listed here.
Class: Metabolism > Biosynthesis of other secondary metabolites

## Reactions
L-Tyrosine <=> 3-(4-Hydroxyphenyl)pyruvate. L-Tyrosine + 2-Oxoglutarate <=> 3-(4-Hydroxyphenyl)pyruvate + L-Glutamate (R00734, EC 2.6.1.1, 2.6.1.9). Catalysed by aspartate aminotransferase: SR900_10115; histidinol-phosphate aminotransferase: hisC (SR900_10190), SR900_10370.
